2561898.4 (emmamglass/ProbioticsAndWomensHealth): Starch and sucrose metabolism
Organism: Candidatus Campylobacter infans
3 reactions and 4 genes.
The model file names no subsystems; reactions are grouped by the subsystem or pathway that their identifiers have in BiGG, VMH, KEGG or MetaCyc, so a group may be only a fragment of its pathway.
Gene identifiers with a prefix, such as oac:Oscil6304_0535, appear to be sequence matches in KEGG and can belong to other species.

1. Udp-Glucuronate Decarboxylase, EC 4.1.1.35
   UDPglucuronate + H+ => UDP-xylose + CO2  (cytosol)
   Genes: oac:Oscil6304_0535

2. UDP glucuronic epimerase, EC 5.1.3.6
   UDPglucuronate <=> UDPgalacturonate  (cytosol)
   Genes: deo:CAY53_10930 or camp:CFT03427_1359

3. Ctp:Alpha-D-Glucose-1-Phosphate Cytidylyltransferase, EC 2.7.7.33
   CTP + Glucose-1-phosphate <=> CDP-glucose + PPi  (cytosol)
   Genes: chyo:CHH_0049

Genes: oac:Oscil6304_0535, deo:CAY53_10930, camp:CFT03427_1359, chyo:CHH_0049